Organism: SAR92 clade bacterium H455, genome GCA_024802545.1 (Gammaproteobacteria); 2 of 2 orthologous groups of one pathway present.

- AdhE, Succinate-semialdehyde dehydrogenase (COG1012; EC 1.2.1.16): NYF23_02110 (UVW35415.1, 485 aa), NYF23_05975 (UVW36154.1, 481 aa), NYF23_06010 (UVW36161.1, 498 aa), NYF23_06615 (UVW36274.1, 485 aa), NYF23_08935 (UVW34150.1, 498 aa), NYF23_09560 (UVW34266.1, 477 aa), NYF23_10130 (UVW34371.1, 504 aa), NYF23_12020 (UVW34725.1, 472 aa)
- PutA, Proline dehydrogenase (COG0506; EC 1.5.5.2): NYF23_06180 (UVW36192.1, 1247 aa)

Pathway or system: Proline degradation.
